C5-Branched dibasic acid metabolism in Thielavia heterothallica (strain ATCC 42464 / BCRC 31852 / DSM 1799)
Subsystem of Path2Models BMID000000142733, a genome-scale metabolic model of Thielavia heterothallica (strain ATCC 42464 / BCRC 31852 / DSM 1799). It holds 2 reactions and 3 genes.
The model assigns no subsystems; reactions are grouped by the KEGG pathway of their KEGG reaction, so a group may be only a fragment of its pathway. Arrows are two-way because the pipeline did not curate directions.

1. pyruvate:pyruvate acetaldehydetransferase (decarboxylating) (MNXR392_i), EC 2.2.1.6, 4.1.3.18
   H(+) + 2 pyruvate ⇌ CO(2) + 2-acetyllactate  (intracellular)
   Genes: MYCTH_2085059 or MYCTH_2299597

2. (2R,3S)-3-methylmalate:NAD+ oxidoreductase (MNXR14719_i), EC 1.1.1.85, 1.1.1.n5
   NADH(2-) + CO(2) + 2-oxobutanoate ⇌ D-erythro-3-methylmalate(2-) + NAD(+)  (intracellular)
   Genes: MYCTH_2304102